One subsystem of Corynebacterium-Pseudopelargi (paromita98/RECONSTRUCTION-OF-GENOME-SCALE-METABOLIC-MODEL), a genome-scale metabolic model of Corynebacterium pseudopelargi: 7 reactions and 7 genes.

reaction | equation | compartment | EC | gene rule | PMID
chorismate pyruvate-lyase (amino-accepting; anthranilate-forming) | NH3 + Chorismate => H2O + H+ + Pyruvate + Anthranilate | cytosol | 4.1.3.27 | NZ_CP033898_1_2318284_2319618 | -
N-(5-Phospho-D-ribosyl)anthranilate:pyrophosphate phosphoribosyl-transferase | PRPP + Anthranilate => PPi + H+ + N-5-phosphoribosyl-anthranilate | cytosol | 2.4.2.18 | NZ_CP033898_1_2320309_2321283 | -
N-(5-Phospho-beta-D-ribosyl)anthranilate ketol-isomerase | N-5-phosphoribosyl-anthranilate <=> 1-(2-carboxyphenylamino)-1-deoxyribulose 5-phosphate | cytosol | 5.3.1.24 | NZ_CP033898_1_2321390_2322709 or NZ_CP033898_1_862376_863101 | -
1-(2-Carboxyphenylamino)-1-deoxy-D-ribulose-5-phosphate carboxy-lyase(cyclizing) | H+ + 1-(2-carboxyphenylamino)-1-deoxyribulose 5-phosphate => H2O + CO2 + Indoleglycerol phosphate | cytosol | 4.1.1.48 | NZ_CP033898_1_2321390_2322709 or NZ_CP033898_1_865705_866496 | -
(1S,2R)-1-C-(indol-3-yl)glycerol 3-phosphate D-glyceraldehyde-3-phosphate-lyase | Indoleglycerol phosphate <=> indol + Glyceraldehyde3-phosphate | cytosol | 4.2.1.20 | NZ_CP033898_1_2322753_2323937 and NZ_CP033898_1_2323973_2324803 | -
L-serine hydro-lyase (adding indole; L-tryptophan-forming) | L-Serine + indol => H2O + L-Tryptophan | cytosol | 4.2.1.20 | NZ_CP033898_1_2322753_2323937 and NZ_CP033898_1_2323973_2324803 | -
Chorismate pyruvate-lyase (amino-accepting) | L-Glutamine + Chorismate => H+ + Pyruvate + L-Glutamate + Anthranilate | cytosol | 4.1.3.27 | NZ_CP033898_1_2318284_2319618 | -

Subsystem: L-tryptophan biosynthesis